Penicillin and cephalosporin biosynthesis - Agromyces marinus
KEGG pathway amau00311
Organism: Agromyces marinus (Prokaryotes > Bacteria > Actinomycetota > Agromyces)
Derived from the reference map by orthology, which does not show that the pathway is active here.
Only part of this genome's gene assignments is listed here.
Class: Metabolism > Biosynthesis of other secondary metabolites

[Reactions]
Cephalosporin C => Deacetylcephalosporin C. Cephalosporin C + H2O <=> Deacetylcephalosporin C + Acetate (R03062, EC 3.1.1.41). Catalysed by cephalosporin-C deacetylase: axeA (DSM26151_00830).
Penicillin => 6-Aminopenicillanate. Penicillin + H2O <=> Carboxylate + 6-Aminopenicillanate (R02170, EC 3.5.1.11). Catalysed by penicillin G amidase: quiP (DSM26151_19700).
Penicillin => Penicilloic acid. Penicillin + H2O <=> Penicilloic acid (R06363, EC 3.5.2.6). Catalysed by beta-lactamase class A: DSM26151_01290.
